ZNF700: predicted functional interactions
Reactome functional interaction network. Organism: Homo sapiens.

- ZNF700 has a predicted functional interaction (classifier score) with SCRT1 (0.89), ZBTB11 (0.89), ZFP1 (0.89), ZFP14 (0.89), ZFP28 (0.89), ZFP3 (0.91), ZFP30 (0.89), ZFP41 (0.89), ZFP57 (0.89), ZFP69 (0.89), ZFP82 (0.89), ZFP92 (0.89), ZIK1 (0.89), ZIM3 (0.89), ZNF10 (0.88), ZNF100 (0.91), ZNF114 (0.89), ZNF12 (0.88), ZNF121 (0.88), ZNF124 (0.89), ZNF132 (0.89), ZNF135 (0.89), ZNF140 (0.89), ZNF141 (0.89), ZNF142 (0.89), ZNF154 (0.89), ZNF155 (0.89), ZNF157 (0.89), ZNF160 (0.89), ZNF169 (0.88), ZNF17 (0.89), ZNF180 (0.89), ZNF181 (0.89), ZNF182 (0.88), ZNF184 (0.89), ZNF189 (0.89), ZNF19 (0.89), ZNF195 (0.89), ZNF20 (0.89), ZNF214 (0.89), ZNF221 (0.89), ZNF222 (0.89), ZNF223 (0.91), ZNF23 (0.88), ZNF230 (0.89), ZNF233 (0.89), ZNF234 (0.89), ZNF235 (0.89), ZNF248 (0.89), ZNF25 (0.89), ZNF250 (0.89), ZNF251 (0.89), ZNF253 (0.88), ZNF257 (0.89), ZNF26 (0.89), ZNF264 (0.89), ZNF266 (0.91), ZNF273 (0.89), ZNF28 (0.89), ZNF283 (0.89), ZNF284 (0.89), ZNF285 (0.89), ZNF286A (0.89), ZNF286B (0.89), ZNF30 (0.89), ZNF304 (0.88), ZNF311 (0.89), ZNF324 (0.89), ZNF324B (0.89), ZNF331 (0.89), ZNF333 (0.91), ZNF334 (0.89), ZNF337 (0.89), ZNF341 (0.89), ZNF343 (0.89), ZNF347 (0.89), ZNF354A (0.89), ZNF354B (0.89), ZNF354C (0.89), ZNF358 (0.89), ZNF37A (0.89), ZNF383 (0.89), ZNF391 (0.89), ZNF398 (0.89), ZNF404 (0.89), ZNF416 (0.89), ZNF417 (0.89), ZNF418 (0.92), ZNF419 (0.88), ZNF425 (0.89), ZNF426 (0.89), ZNF430 (0.91), ZNF432 (0.89), ZNF433 (0.89), ZNF439 (0.92), ZNF440 (0.92), ZNF441 (0.90), ZNF443 (0.89), ZNF45 (0.89), ZNF454 (0.89), ZNF460 (0.89), ZNF461 (0.89), ZNF467 (0.89), ZNF468 (0.91), ZNF470 (0.89), ZNF471 (0.89), ZNF479 (0.91), ZNF480 (0.89), ZNF483 (0.89), ZNF486 (0.89), ZNF491 (0.89), ZNF492 (0.89), ZNF493 (0.89), ZNF502 (0.89), ZNF506 (0.89), ZNF514 (0.91), ZNF519 (0.89), ZNF527 (0.89), ZNF528 (0.91), ZNF529 (0.90), ZNF530 (0.91), ZNF534 (0.89), ZNF543 (0.89), ZNF546 (0.88), ZNF547 (0.89), ZNF548 (0.91), ZNF549 (0.91), ZNF550 (0.91), ZNF551 (0.89), ZNF552 (0.89), ZNF554 (0.89), ZNF555 (0.89), ZNF556 (0.89), ZNF557 (0.89), ZNF558 (0.89), ZNF559 (0.89), ZNF560 (0.89), ZNF561 (0.89), ZNF562 (0.89), ZNF565 (0.89), ZNF566 (0.89), ZNF570 (0.89), ZNF571 (0.89), ZNF573 (0.89), ZNF577 (0.89), ZNF578 (0.89), ZNF579 (0.89), ZNF582 (0.89), ZNF583 (0.89), ZNF584 (0.89).
- ZNF700 has a predicted functional interaction (classifier score) with ZNF586 (0.91), ZNF587 (0.89), ZNF596 (0.88), ZNF599 (0.89), ZNF605 (0.89), ZNF610 (0.89), ZNF611 (0.89), ZNF614 (0.89), ZNF616 (0.89), ZNF619 (0.88), ZNF620 (0.89), ZNF623 (0.89), ZNF626 (0.89), ZNF628 (0.89), ZNF630 (0.89), ZNF646 (0.89), ZNF648 (0.89), ZNF660 (0.89), ZNF664 (0.89), ZNF665 (0.89), ZNF669 (0.89), ZNF670 (0.89), ZNF674 (0.89), ZNF676 (0.89), ZNF677 (0.89), ZNF679 (0.89), ZNF680 (0.91), ZNF682 (0.90), ZNF684 (0.89), ZNF687 (0.89), ZNF689 (0.89), ZNF69 (0.89), ZNF692 (0.89), ZNF7 (0.89), ZNF70 (0.89), ZNF701 (0.89), ZNF705A (0.89), ZNF705G (0.89), ZNF707 (0.89), ZNF713 (0.89), ZNF714 (0.89), ZNF716 (0.89), ZNF718 (0.89), ZNF721 (0.89), ZNF730 (0.89), ZNF732 (0.89), ZNF736 (0.88), ZNF737 (0.89), ZNF749 (0.89), ZNF75A (0.89), ZNF761 (0.89), ZNF764 (0.89), ZNF765 (0.89), ZNF766 (0.89), ZNF768 (0.89), ZNF77 (0.89), ZNF772 (0.89), ZNF773 (0.89), ZNF774 (0.89), ZNF775 (0.89), ZNF776 (0.91), ZNF777 (0.89), ZNF778 (0.89), ZNF780A (0.89), ZNF785 (0.89), ZNF789 (0.89), ZNF79 (0.89), ZNF790 (0.89), ZNF791 (0.90), ZNF792 (0.89), ZNF793 (0.89), ZNF799 (0.91), ZNF8 (0.89), ZNF80 (0.89), ZNF805 (0.89), ZNF81 (0.89), ZNF813 (0.89), ZNF816 (0.89), ZNF823 (0.91), ZNF837 (0.89), ZNF84 (0.89), ZNF841 (0.90), ZNF846 (0.89), ZNF860 (0.89), ZNF875 (0.89), ZNF879 (0.89), ZNF891 (0.89), ZNF98 (0.89), ZSCAN2 (0.89).